# Autophagy - animal - Crassostrea virginica (eastern oyster)
KEGG pathway cvn04140
Organism: Crassostrea virginica (eastern oyster) (Eukaryotes > Animals > other Protostomes > Mollusks)
Genes are placed on KEGG's reference pathway by orthology. The organism may not use every step.
Class: Cellular Processes > Transport and catabolism

Autophagy (or macroautophagy) is a cellular catabolic pathway involving in protein degradation, organelle turnover, and non-selective breakdown of cytoplasmic components, which is evolutionarily conserved among eukaryotes and exquisitely regulated. This progress initiates with production of the autophagosome, a double-membrane intracellular structure of reticular origin that engulfs cytoplasmic contents and ultimately fuses with lysosomes for cargo degradation. Autophagy is regulated in response to extra- or intracellular stress and signals such as starvation, growth factor deprivation and ER stress. Constitutive level of autophagy plays an important role in cellular homeostasis and maintains quality control of essential cellular components.

Interactions and regulation (reference wiring, genes placed by orthology):
  Key: -> activation, -| inhibition, => induced expression, =| repressed expression, --- binding, -+- dissociation, ..> indirect effect, -/- lost interaction, ... state change.
  111101100 [INS]/111102913 [INS] -> 111136265 [KRAS]/111112220 [MRAS]/111113268 [MRAS] (indirect effect)
  111136265 [KRAS]/111112220 [MRAS]/111113268 [MRAS] -> 111119108 [PDPK1] (indirect effect)
  111119108 [PDPK1] -> 111130266 [AKT] (phosphorylation)
  111130266 [AKT] -| 111120921 [TSC2] (phosphorylation)
  111120921 [TSC2] -| 111134153 [RHEB]
  111134153 [RHEB] -> the complex of 111120866 [RAPTOR]/111120906 [RAPTOR] + 111120488 [DEPTOR] + 111133433 [MTOR] + 111120776 [MLST8]
  the complex of 111120866 [RAPTOR]/111120906 [RAPTOR] + 111120488 [DEPTOR] + 111133433 [MTOR] + 111120776 [MLST8] -> 111100511 [IGBP1]; 111135361 [RPS6KB]
  the complex of 111120866 [RAPTOR]/111120906 [RAPTOR] + 111120488 [DEPTOR] + 111133433 [MTOR] + 111120776 [MLST8] -| 111099101 [ULK2]; 111123262 [ATG13] (phosphorylation)
  111100511 [IGBP1] -> 111119270 [PPP2C]/111119993 [PPP2C]
  111119270 [PPP2C]/111119993 [PPP2C] -| 111099101 [ULK2] (dephosphorylation)
  111099101 [ULK2] -> 111128047 [ATG2]/111128059 [ATG2]; 111123262 [ATG13]; 111125798 [BECN]/111127325 [BECN]; 111130633 [SMCR8] (phosphorylation)
  111099101 [ULK2] -> 111127926 [ATG14L]
  111099101 [ULK2] --- 111122717 [ATG101]
  111123262 [ATG13] -> 111114705 [ATG9]/111115682 [ATG9]; 111127926 [ATG14L]; 111135747 [VMP1]
  111123262 [ATG13] --- 111122717 [ATG101]
  111135747 [VMP1] -> 111125798 [BECN]/111127325 [BECN]
  111125798 [BECN]/111127325 [BECN] -> 111108766 [NRBF2]; 111127879 [PIK3C3]/111129370 [PIK3C3]
  111108766 [NRBF2] -> 111127879 [PIK3C3]/111129370 [PIK3C3]
  111127879 [PIK3C3]/111129370 [PIK3C3] -> 1-Phosphatidyl-D-myo-inositol (phosphorylation)
  111127926 [ATG14L] -> 111108766 [NRBF2]
  111127926 [ATG14L] --- 111125798 [BECN]/111127325 [BECN]
  111128047 [ATG2]/111128059 [ATG2] --- 111119147 [WIPI1_2]/111119828 [WDR45]/111120978 [WDR45]
  111119147 [WIPI1_2]/111119828 [WDR45]/111120978 [WDR45] -> 111132058 [ATG16L1]
  111132137 [PIK3CA_B_D] group (111132137 [PIK3CA_B_D], 111132138 [PIK3CA_B_D], 111135557 [PIK3CA_B_D], 111118072 [PIK3R1_2_3]) -> Phosphatidylinositol-3,4,5-trisphosphate (phosphorylation)
  Phosphatidylinositol-3,4,5-trisphosphate -> 111119108 [PDPK1]
  111119254 [PTEN] -| Phosphatidylinositol-3,4,5-trisphosphate (dephosphorylation)
  111128693 [MAP2K1]/111128744 [MAP2K1] -> 111135362 [ERK] (phosphorylation)
  111135362 [ERK] -> 111120921 [TSC2] (phosphorylation)
  111120488 [DEPTOR] -| 111133433 [MTOR]
  111107048 [TBK1] group (111107048 [TBK1], 111107200 [TBK1], 111107340 [TBK1], 111107341 [TBK1], 111107437 [TBK1], 111107760 [TBK1]) -> 111130633 [SMCR8] (phosphorylation)
  the complex of 111118380 [C9ORF72]/111119030 [C9ORF72] + 111131208 [WDR41] + 111130633 [SMCR8] -> 111113034 [RAB8A] group (111113034 [RAB8A], 111115065 [RAB8A], 111105279 [RAB39B], 111105485 [RAB39B])
  111113034 [RAB8A] group --- GDP
  111113034 [RAB8A] group --- GTP
  111113034 [RAB8A] group -> 111127007 [SQSTM1]
  111129958 [RAB1A]/111130227 [RAB1A] -> 111118380 [C9ORF72]/111119030 [C9ORF72]
  111118380 [C9ORF72]/111119030 [C9ORF72] --- 111099101 [ULK2]; 111123262 [ATG13]
  111129189 [HIF1A] -> 111134642 [BNIP3] (indirect effect)
  111134642 [BNIP3] -| 111134153 [RHEB]; 111130707 [BCL2L1]/111131320 [BCL2L1]
  111130707 [BCL2L1]/111131320 [BCL2L1] -| 111125798 [BECN]/111127325 [BECN]
  111107462 [PRKCD]/111107852 [PRKCD] -> 111121739 [JNK]/111121740 [JNK]
  111121739 [JNK]/111121740 [JNK] -| 111130707 [BCL2L1]/111131320 [BCL2L1] (phosphorylation)
  the complex of 111102243 [RRAGA_B] + 111125294 [RRAGC_D] -> the complex of 111120866 [RAPTOR]/111120906 [RAPTOR] + 111120488 [DEPTOR] + 111133433 [MTOR] + 111120776 [MLST8]
  111120776 [MLST8] --- 111133433 [MTOR]
  111122164 [STK11] -> 111121839 [PRKAA] (phosphorylation)
  111121839 [PRKAA] -> 111120921 [TSC2] (phosphorylation)
  111121839 [PRKAA] -| 111120866 [RAPTOR]/111120906 [RAPTOR] (phosphorylation)
  111120866 [RAPTOR]/111120906 [RAPTOR] --- 111133433 [MTOR]
  111103778 [MAP3K7]/111103827 [MAP3K7] -> 111121839 [PRKAA] (phosphorylation)
  111118497 [PKA] -| 111121839 [PRKAA]; 111099101 [ULK2]; 111123262 [ATG13]; 111134873 [GABARAP] group (111134873 [GABARAP], 111135459 [GABARAP], 111111295 [MAP1LC], 111111995 [MAP1LC], 111131691 [MAP1LC], 111131738 [MAP1LC]) (phosphorylation)
  111106119 [ITPR1] -| 111125798 [BECN]/111127325 [BECN]
  111121029 [TRAF6]/111121030 [TRAF6] -> 111099101 [ULK2] (ubiquitination)
  111122737 [STX17]/111123316 [STX17] -> 111127926 [ATG14L]
  111125870 [SUPT20H] -> 111114705 [ATG9]/111115682 [ATG9]
  111125099 [SH3GLB1] -> 111132667 [UVRAG]; 111114705 [ATG9]/111115682 [ATG9]
  111132667 [UVRAG] -| 111127926 [ATG14L] (indirect effect)
  111132667 [UVRAG] -> 111136972 [RUBCN]; 111125798 [BECN]/111127325 [BECN]
  111136972 [RUBCN] -| 111127879 [PIK3C3]/111129370 [PIK3C3] (indirect effect)
  111120876 [ERN1] -> 111121739 [JNK]/111121740 [JNK] (indirect effect)
  111135701 [EIF2AK3] -> 111118049 [EIF2S1] (phosphorylation)
  111130075 [EIF2AK4] -> 111118049 [EIF2S1] (phosphorylation)
  111125762 [HMGB1]/111126226 [HMGB1] -> 111125798 [BECN]/111127325 [BECN]
  111135071 [PIK3R4] -> 111127879 [PIK3C3]/111129370 [PIK3C3]
  111135154 [MTMR3_4] -| 1-Phosphatidyl-1D-myo-inositol 3-phosphate (dephosphorylation)
  1-Phosphatidyl-1D-myo-inositol 3-phosphate -> 111119147 [WIPI1_2]/111119828 [WDR45]/111120978 [WDR45]; 111111169 [ZFYVE1]
  111108697 [MTMR14] -| 1-Phosphatidyl-1D-myo-inositol 3-phosphate (dephosphorylation)
  111106048 [ATG7]/111108144 [ATG7] -> 111120809 [ATG12]; 111134873 [GABARAP] group
  111120809 [ATG12] --- 111102871 [ATG5]
  111119642 [ATG10L] -> 111120809 [ATG12]
  111132058 [ATG16L1] --- the complex of 111102871 [ATG5] + 111120809 [ATG12]
  111125079 [RAB33B] -> 111132058 [ATG16L1]
  the complex of 111120809 [ATG12] + 111102871 [ATG5] + 111132058 [ATG16L1] -> 111133363 [ATG3]
  the complex of 111120809 [ATG12] + 111102871 [ATG5] + 111132058 [ATG16L1] -> 111134873 [GABARAP] group (indirect effect)
  111133363 [ATG3] -> 111134873 [GABARAP] group
  111120188 [ATG4]/111138066 [ATG4] -> 111134873 [GABARAP] group
  Phosphatidylethanolamine --- 111134873 [GABARAP] group
  111134873 [GABARAP] group --- 111127007 [SQSTM1] group (111127007 [SQSTM1], 111116630 [TAX1BP1], 111133771 [TAX1BP1], 111119390 [WDFY3])
  111127007 [SQSTM1] group --- 111122600 [RP-L40e]/111131216 [RP-S27Ae]/111128115 [UBB_C]
  111122737 [STX17]/111123316 [STX17] --- 111132999 [SNAP29]
  111101201 [YKT6] --- 111132999 [SNAP29]
  111134873 [GABARAP] group --- 111107335 [EPG5]/111107336 [EPG5]; 111138350 [PLEKHM1]; 111113160 [VPS11] group (111113160 [VPS11], 111126115 [VPS16], 111110712 [VPS18], 111137603 [VPS33A], 111129844 [VPS39], 111113124 [VPS41]); 111129365 [BIRC6]/111130310 [BIRC6]; 111126237 [GORASP]
  111107335 [EPG5]/111107336 [EPG5] --- 111109768 [RAB7A]/111109862 [RAB7A]
  111126237 [GORASP] --- 111134525 [LAMP1_2]
  111113160 [VPS11] group --- 111109768 [RAB7A]/111109862 [RAB7A]
  111138350 [PLEKHM1] --- 111109768 [RAB7A]/111109862 [RAB7A]

Genes:
  111101100: con-Ins Im2-like [K04526]
  111102913: probable insulin-like peptide 3 [K04526]
  111132137: phosphatidylinositol 4,5-bisphosphate 3-kinase catalytic subunit delta isoform-like isoform X1 [K00922; EC 2.7.1.153]
  111132138: phosphatidylinositol 4,5-bisphosphate 3-kinase catalytic subunit delta isoform-like [K00922; EC 2.7.1.153]
  111135557: phosphatidylinositol 4,5-bisphosphate 3-kinase catalytic subunit alpha isoform-like [K00922; EC 2.7.1.153]
  111118072: LOW QUALITY PROTEIN: phosphatidylinositol 3-kinase regulatory subunit alpha-like [K02649]
  111119108: 3-phosphoinositide-dependent protein kinase 1-like [K06276; EC 2.7.11.1]
  111130266: RAC-gamma serine/threonine-protein kinase-like isoform X1 [K04456; EC 2.7.11.1]
  111119254: LOW QUALITY PROTEIN: phosphatidylinositol 3,4,5-trisphosphate 3-phosphatase and dual-specificity protein phosphatase PTEN-like [K01110; EC 3.1.3.16, 3.1.3.48, 3.1.3.67]
  111136265: GTPase HRas isoform X1 [K07827]
  111112220: ras-related protein M-Ras-like [K07831]
  111113268: ras-related protein M-Ras-like [K07831]
  111128693: dual specificity mitogen-activated protein kinase kinase 1-like isoform X1 [K04368; EC 2.7.12.2]
  111128744: dual specificity mitogen-activated protein kinase kinase 1-like isoform X1 [K04368; EC 2.7.12.2]
  111135362: mitogen-activated protein kinase 1-like [K04371; EC 2.7.11.24]
  111129189: hypoxia-inducible factor 1-alpha-like isoform X1 [K08268]
  111120921: tuberin-like isoform X1 [K07207]
  111134642: BCL2/adenovirus E1B 19 kDa protein-interacting protein 3-like [K15464]
  111134153: GTP-binding protein Rheb homolog [K07208]
  111120866: regulatory-associated protein of mTOR-like isoform X1 [K07204]
  111120906: regulatory-associated protein of mTOR-like isoform X1 [K07204]
  111120488: LOW QUALITY PROTEIN: DEP domain-containing mTOR-interacting protein-like [K20402]
  111133433: serine/threonine-protein kinase mTOR-like [K07203; EC 2.7.11.1]
  111120776: target of rapamycin complex subunit lst8-like [K08266]
  111135361: ribosomal protein S6 kinase beta-1-like [K04688; EC 2.7.11.1]
  111100511: LOW QUALITY PROTEIN: immunoglobulin-binding protein 1-like [K17606]
  111119270: serine/threonine-protein phosphatase 2A catalytic subunit beta isoform [K04382; EC 3.1.3.16]
  111119993: serine/threonine-protein phosphatase 2A catalytic subunit beta isoform [K04382; EC 3.1.3.16]
  111099101: serine/threonine-protein kinase ULK2-like isoform X1 [K08269; EC 2.7.11.1]
  111123262: autophagy-related protein 13-like [K08331]
  111122717: autophagy-related protein 101-like [K19730]
  111128047: autophagy-related protein 2 homolog B-like [K17906]
  111128059: autophagy-related protein 2 homolog B-like [K17906]
  111119147: WD repeat domain phosphoinositide-interacting protein 2-like isoform X1 [K17908]
  111119828: WD repeat domain phosphoinositide-interacting protein 4-like [K22991]
  111120978: WD repeat domain phosphoinositide-interacting protein 3-like [K22991]
  111114705: autophagy-related protein 9A-like isoform X1 [K17907]
  111115682: autophagy-related protein 9A-like isoform X1 [K17907]
  111125870: transcription factor SPT20 homolog isoform X1 [K21245]
  111130633: guanine nucleotide exchange protein SMCR8-like [K23611]
  111131208: LOW QUALITY PROTEIN: WD repeat-containing protein 41-like [K23610]
  111118380: guanine nucleotide exchange C9orf72-like [K23609]
  111119030: guanine nucleotide exchange C9orf72-like [K23609]
  111113034: ras-related protein Rab-8A-like isoform X1 [K07901]
  111115065: ras-related protein Rab-8A-like isoform X1 [K07901]
  111105279: ras-related protein Rab-39B-like [K07925]
  111105485: ras-related protein Rab-39B-like [K07925]
  111127007: sequestosome-1-like [K14381]
  111107048: serine/threonine-protein kinase TBK1-like isoform X1 [K05410; EC 2.7.11.10]
  111107200: serine/threonine-protein kinase TBK1-like isoform X1 [K05410; EC 2.7.11.10]
  111107340: inhibitor of nuclear factor kappa-B kinase subunit epsilon-like [K05410; EC 2.7.11.10]
  111107341: inhibitor of nuclear factor kappa-B kinase subunit epsilon-like [K05410; EC 2.7.11.10]
  111107437: serine/threonine-protein kinase TBK1-like [K05410; EC 2.7.11.10]
  111107760: serine/threonine-protein kinase TBK1-like [K05410; EC 2.7.11.10]
  111129958: ras-related protein Rab-1A [K07874]
  111130227: ras-related protein Rab-1A [K07874]
  111102243: ras-related GTP-binding protein A [K16185]
  111125294: ras-related GTP-binding protein C-like [K16186]
  111122164: serine/threonine-protein kinase STK11-like [K07298; EC 2.7.11.1]
  111121839: 5'-AMP-activated protein kinase catalytic subunit alpha-2-like isoform X1 [K07198; EC 2.7.11.31]
  111118497: cAMP-dependent protein kinase catalytic subunit isoform X1 [K04345; EC 2.7.11.11]
  111107462: protein kinase C delta type-like isoform X1 [K06068; EC 2.7.11.13]
  111107852: protein kinase C delta type-like isoform X1 [K06068; EC 2.7.11.13]
  111121739: stress-activated protein kinase JNK-like isoform X1 [K04440; EC 2.7.11.24]
  111121740: stress-activated protein kinase JNK-like isoform X1 [K04440; EC 2.7.11.24]
  111130707: anti-apoptotic protein NR13-like [K04570]
  111131320: anti-apoptotic protein NR13-like [K04570]
  111125798: LOW QUALITY PROTEIN: beclin-1-like [K08334]
  111127325: beclin-1-like [K08334]
  111108766: nuclear receptor-binding factor 2-like [K21246]
  111135071: phosphoinositide 3-kinase regulatory subunit 4-like [K08333; EC 2.7.11.1]
  111127879: phosphatidylinositol 3-kinase catalytic subunit type 3-like [K00914; EC 2.7.1.137]
  111129370: phosphatidylinositol 3-kinase catalytic subunit type 3-like [K00914; EC 2.7.1.137]
  111127926: beclin 1-associated autophagy-related key regulator-like [K17889]
  111121029: TNF receptor-associated factor 6-like isoform X1 [K03175; EC 2.3.2.27]
  111121030: TNF receptor-associated factor 6-like isoform X1 [K03175; EC 2.3.2.27]
  111135747: vacuole membrane protein 1-like [K21248]
  111122737: syntaxin-17-like isoform X1 [K08491]
  111123316: syntaxin-17-like [K08491]
  111132667: UV radiation resistance-associated gene protein-like [K21249]
  111125099: LOW QUALITY PROTEIN: endophilin-B1-like [K11248]
  111136972: run domain Beclin-1-interacting and cysteine-rich domain-containing protein-like isoform X1 [K19330]
  111103778: mitogen-activated protein kinase kinase kinase 7-like isoform X1 [K04427; EC 2.7.11.25]
  111103827: mitogen-activated protein kinase kinase kinase 7-like isoform X1 [K04427; EC 2.7.11.25]
  111120876: LOW QUALITY PROTEIN: serine/threonine-protein kinase/endoribonuclease IRE1-like [K08852; EC 2.7.11.1, 3.1.26.-]
  111106119: inositol 1,4,5-trisphosphate receptor type 1-like isoform X1 [K04958]
  111125762: high mobility group-T protein-like [K10802]
  111126226: high mobility group-T protein-like [K10802]
  111135701: eukaryotic translation initiation factor 2-alpha kinase 3-like isoform X1 [K08860; EC 2.7.11.1]
  111130075: eIF-2-alpha kinase GCN2-like [K16196; EC 2.7.11.1]
  111118049: LOW QUALITY PROTEIN: eukaryotic translation initiation factor 2 subunit 1-like [K03237]
  111135154: myotubularin-related protein 3-like isoform X1 [K18082; EC 3.1.3.48, 3.1.3.64, 3.1.3.95]
  111108697: LOW QUALITY PROTEIN: myotubularin-related protein 14-like [K18086; EC 3.1.3.64, 3.1.3.95]
  111111169: LOW QUALITY PROTEIN: zinc finger FYVE domain-containing protein 1-like [K17603]
  111120809: ubiquitin-like protein ATG12 isoform X1 [K08336]
  111102871: LOW QUALITY PROTEIN: autophagy protein 5-like [K08339]
  111132058: autophagy-related protein 16-1-like [K17890]
  111106048: ubiquitin-like modifier-activating enzyme ATG7 [K08337]
  111108144: ubiquitin-like modifier-activating enzyme ATG7 [K08337]
  111119642: ubiquitin-like-conjugating enzyme ATG10 isoform X1 [K17888]
  111133363: ubiquitin-like-conjugating enzyme ATG3 [K08343]
  111125079: putative Ras-related protein Rab-33 [K07920]
  111134873: gamma-aminobutyric acid receptor-associated protein-like 2 [K08341]
  111135459: gamma-aminobutyric acid receptor-associated protein [K08341]
  111111295: microtubule-associated proteins 1A/1B light chain 3A-like [K10435]
  111111995: microtubule-associated proteins 1A/1B light chain 3A-like isoform X1 [K10435]
  111131691: microtubule-associated proteins 1A/1B light chain 3C-like [K10435]
  111131738: microtubule-associated proteins 1A/1B light chain 3C-like [K10435]
  111120188: LOW QUALITY PROTEIN: uncharacterized protein LOC111120188 [K08342; EC 3.4.22.-]
  111138066: cysteine protease ATG4B-like [K08342; EC 3.4.22.-]
  111116630: tax1-binding protein 1 homolog isoform X1 [K21347]
  111133771: tax1-binding protein 1 homolog isoform X1 [K21347]
  111119390: LOW QUALITY PROTEIN: WD repeat and FYVE domain-containing protein 3-like [K22262]
  111122600: ubiquitin-60S ribosomal protein L40 [K02927]
  111131216: ubiquitin-40S ribosomal protein S27a [K02977]
  111128115: LOW QUALITY PROTEIN: polyubiquitin-C-like [K08770]
  111132999: soluble NSF attachment protein 29-like [K08509]
  111101201: synaptobrevin homolog YKT6-like [K08516]
  111107335: ectopic P granules protein 5 homolog [K23883]
  111107336: ectopic P granules protein 5 homolog [K23883]
  111138350: pleckstrin homology domain-containing family M member 1-like [K23282]
  111113160: LOW QUALITY PROTEIN: vacuolar protein sorting-associated protein 11 homolog [K20179]
  111126115: LOW QUALITY PROTEIN: vacuolar protein sorting-associated protein 16 homolog [K20180]
  111110712: vacuolar protein sorting-associated protein 18 homolog [K20181]
  111137603: vacuolar protein sorting-associated protein 33A-like isoform X1 [K20182]
  111129844: vam6/Vps39-like protein [K20183]
  111113124: vacuolar protein sorting-associated protein 41 homolog isoform X1 [K20184]
  111129365: baculoviral IAP repeat-containing protein 6-like isoform X1 [K10586; EC 2.3.2.23]
  111130310: baculoviral IAP repeat-containing protein 6-like isoform X1 [K10586; EC 2.3.2.23]
  111126237: Golgi reassembly-stacking protein 2-like isoform X1 [K26797]
  111109768: ras-related protein rab7 [K07897; EC 3.6.5.2]
  111109862: ras-related protein rab7 [K07897; EC 3.6.5.2]
  111134525: lysosome-associated membrane glycoprotein 1-like [K06528]
  111133529: lysosomal aspartic protease-like isoform X1 [K01379; EC 3.4.23.5]
  111113025: cathepsin L1-like isoform X1 [K01365; EC 3.4.22.15]
  111113026: cathepsin L1-like [K01365; EC 3.4.22.15]
  111113028: cathepsin L1-like [K01365; EC 3.4.22.15]
  111113029: cathepsin L1-like [K01365; EC 3.4.22.15]
  111111564: cathepsin B-like [K01363; EC 3.4.22.1]
